Pathway: Motor proteins - Anomalospiza imberbis (cuckoo-finch)
KEGG pathway aib04814
Organism: Anomalospiza imberbis (cuckoo-finch) (Eukaryotes > Animals > Birds > Passeriformes)
The steps and any description are KEGG's general ones. This genome's genes are matched to them by orthology.
Only part of this genome's gene assignments is listed here.
Class: Cellular Processes > Cell motility

Genes
137482130: actin beta/gamma 1 [K05692]
ACTB (137483778): actin beta/gamma 1 [K05692]
ACTG1 (137485415): actin beta/gamma 1 [K05692]
MYL1 (137477436): myosin light chain 1 [K05738]
TUBB (137464136): tubulin beta [K07375]
TUBB6 (137475426): tubulin beta [K07375]
137478535: tubulin beta [K07375]
137478596: tubulin beta [K07375]
TUBB3 (137481497): tubulin beta [K07375]
TUBB1 (137484280): tubulin beta [K07375]
TUBB4B (137486324): tubulin beta [K07375]
MYO3A (137461958): myosin III [K08834; EC 2.7.11.1]
MYO3B (137477119): myosin III [K08834; EC 2.7.11.1]
TPM3 (137463759): tropomyosin 3 [K09290]
MYL2 (137484587): myosin regulatory light chain 2 [K10351]
MYH9 (137474508): myosin heavy chain 9/10/11/14 [K10352]
MYH11 (137483605): myosin heavy chain 9/10/11/14 [K10352]
MYH10 (137485051): myosin heavy chain 9/10/11/14 [K10352]
ACTA1 (137471070): actin, alpha skeletal muscle [K10354]
MYO5B (137464630): myosin V [K10357]
MYO5C (137481954): myosin V [K10357]
MYO5A (137481955): myosin V [K10357]
MYO6 (137470466): myosin VI [K10358]
MYO7A (137469186): myosin VIIa [K10359]
MYO15A (137483830): myosin XV [K10361]
MYO18B (137484651): myosin XVIII [K10362]
MYO18A (137485790): myosin XVIII [K10362]
CAPZA1 (137462769): F-actin-capping protein subunit alpha [K10364]
CAPZA2 (137473862): F-actin-capping protein subunit alpha [K10364]
CAPZB (137461810): F-actin-capping protein subunit beta [K10365]
TPM4 (137463102): tropomyosin 4 [K10375]
TUBG1 (137486828): tubulin gamma [K10389]
KIF1B (137461887): kinesin family member 1 [K10392]
KIF1A (137480214): kinesin family member 1 [K10392]
KIF3A (137482983): kinesin family member 3A [K10394]
KIF4A (137482371): kinesin family member 4 [K10395]
KIF5B (137462539): kinesin family member 5 (plus-end-directed kinesin ATPase) [K10396; EC 5.6.1.3]
KIF5C (137476774): kinesin family member 5 (plus-end-directed kinesin ATPase) [K10396; EC 5.6.1.3]
KIF5A (137487025): kinesin family member 5 (plus-end-directed kinesin ATPase) [K10396; EC 5.6.1.3]
KIF12 (137485752): kinesin family member 12 [K10399]
KIF15 (137482197): kinesin family member 15 [K10400]
KIF18A (137476468): kinesin family member 18A [K10401]
KIF20A (137483212): kinesin family member 20 [K10402]
KIF26B (137471230): kinesin family member 26 [K10404]
KIF26A (137475216): kinesin family member 26 [K10404]
KIFC3 (137481343): kinesin family member C2/C3 [K10406]
KLC4 (137471558): kinesin light chain [K10407]
KLC1 (137475234): kinesin light chain [K10407]
DNAH8 (137471298): dynein axonemal heavy chain [K10408]
137476415: dynein axonemal heavy chain [K10408]
DNAH5 (137477639): dynein axonemal heavy chain [K10408]
DNAH1 (137480596): dynein axonemal heavy chain [K10408]
DNAH12 (137480646): dynein axonemal heavy chain [K10408]
DNAH3 (137483651): dynein axonemal heavy chain [K10408]
DNAH10 (137484498): dynein axonemal heavy chain [K10408]
DNAH17 (137485389): dynein axonemal heavy chain [K10408]
DNAL1 (137475731): dynein axonemal light chain 1 [K10411]
DYNC1H1 (137475268): dynein cytoplasmic 1 heavy chain [K10413]
DYNC1I2 (137477137): dynein cytoplasmic 1 intermediate chain [K10415]
DYNC1I1 (137485871): dynein cytoplasmic 1 intermediate chain [K10415]
DYNC2LI1 (137471483): dynein cytoplasmic 2 light intermediate chain [K10417]
137484840: dynein light chain 1, cytoplasmic-like [K10418]
DYNLL2 (137485938): dynein light chain 2, cytoplasmic isoform X1 [K10418]
DYNLT3 (137468255): dynein light chain Tctex-type 1/3 [K10420]
DYNLT1 (137470903): dynein light chain Tctex-type 1/3 [K10420]
DCTN2 (137486623): dynactin 2 [K10424]
DCTN3 (137464983): dynactin 3 [K10425]
DCTN4 (137483106): dynactin 4 [K10426]
DCTN5 (137483894): dynactin 5 [K10427]
DCTN6 (137473424): dynactin 6 [K10428]
CENPE (137473318): centromeric protein E [K11498]
TNNC2 (137484097): troponin C, skeletal muscle [K12042]
TNNI2 (137475992): troponin I, fast skeletal muscle [K12043]
TNNT2 (137462840): troponin T, cardiac muscle [K12045]
ACTC1 (137475588): actin, alpha cardiac muscle [K12314]
137477054: myosin X [K12559]
MYO10 (137477832): myosin X [K12559]
MYL3 (137464824): myosin light chain 3 [K12749]
MYL4 (137486576): myosin light chain 4 [K12750]
MYL6 (137486923): myosin light chain 6 [K12751]
MYL9 (137484370): myosin regulatory light chain 9 [K12755]
MYL10 (137485668): myosin regulatory light chain 10 [K12756]
137474634: myosin regulatory light chain 2, smooth muscle minor isoform isoform X1 [K12757]
ACTR1A (137478227): centractin [K16575]
ACTR10 (137475120): actin-related protein 10 [K16576]
BICDL1 (137484799): BICD family-like cargo adapter [K16756]
KIF23 (137481644): kinesin family member 23 [K17387]
MYO16 (137468408): myosin XVI [K17481]
137466030: myosin-6-like isoform X1 [K17751]
KIF13B (137470125): kinesin family member 13 [K17914]
KIF13A (137479379): kinesin family member 13 [K17914]
KIF14 (137479272): kinesin family member 14 [K17915]
KIF25 (137471117): kinesin family member 25 [K18627]
KIF7 (137481822): kinesin family member 7 [K18806]
KIF3B (137484120): kinesin family member 3B [K20196]
KIF3C (137470082): kinesin family member 3C [K20197]
MYO7B (137480100): myosin VIIb [K21868]
KIF21B (137462754): kinesin family member 21 [K24185]
KIF21A (137473769): kinesin family member 21 [K24185]
137485070: myosin-1B-like [K24220]
137485071: myosin heavy chain, skeletal muscle, adult-like [K24220]
137485075: myosin heavy chain, skeletal muscle, adult-like [K24220]
137485077: myosin heavy chain, skeletal muscle, adult-like [K24220]
137485449: myosin-13 [K24220]
DNAI3 (137479454): dynein axonemal intermediate chain 3 [K24722]
KIFAP3 (137479078): kinesin-associated protein 3 [K25388]
DYNLT2 (137471106): dynein light chain Tctex-type 2 [K25419]
DYNLT4 (137478621): dynein light chain Tctex-type 4 [K25420]
MYO19 (137485906): myosin XIX [K25838]
